Pathway: Alanine, aspartate and glutamate metabolism - Nocardioides dongxiaopingii
KEGG pathway noo00250
Organism: Nocardioides dongxiaopingii (Prokaryotes > Bacteria > Actinomycetota > Nocardioides)
The steps and any description are KEGG's general ones. This genome's genes are matched to them by orthology.
Class: Metabolism > Amino acid metabolism

GABA (gamma-Aminobutyrate) shunt (module M00027, partly present):
1. L-Glutamate => 4-Aminobutanoate. Reaction R00261. No gene is listed for this step.
2. 4-Aminobutanoate <=> Succinate semialdehyde. 4-Aminobutanoate + 2-Oxoglutarate <=> Succinate semialdehyde + L-Glutamate (R01648, EC 2.6.1.19). Catalysed by 4-aminobutyrate aminotransferase / (S)-3-amino-2-methylpropionate transaminase / 5-aminovalerate transaminase: gabT (FE634_16165).
3. Succinate semialdehyde => Succinate. Succinate semialdehyde + NAD+ + H2O <=> Succinate + NADH + H+ (R00713, EC 1.2.1.16). Catalysed by succinate-semialdehyde dehydrogenase / glutarate-semialdehyde dehydrogenase: FE634_06465, FE634_16630, FE634_20600. Alternatively: Succinate semialdehyde + NADP+ + H2O <=> Succinate + NADPH + H+ (R00714, EC 1.2.1.16, 1.2.1.79). Catalysed by succinate-semialdehyde dehydrogenase / glutarate-semialdehyde dehydrogenase: FE634_06465, FE634_16630, FE634_20600.

Further reactions:
  L-Glutamate <=> Ammonia + 2-Oxoglutarate. L-Glutamate + NAD+ + H2O <=> 2-Oxoglutarate + Ammonia + NADH + H+ (R00243, EC 1.4.1.2). Catalysed by glutamate dehydrogenase: FE634_04505.
  L-Glutamate <=> Ammonia + 2-Oxoglutarate. L-Glutamate + NADP+ + H2O <=> 2-Oxoglutarate + Ammonia + NADPH + H+ (R00248, EC 1.4.1.13). Catalysed by glutamate synthase (NADPH) large chain: gltB (FE634_08625); glutamate synthase (NADPH) small chain: FE634_08630.
  L-Glutamine + 2-Oxoglutarate => L-Glutamate. 2 L-Glutamate + NADP+ <=> L-Glutamine + 2-Oxoglutarate + NADPH + H+ (R00114, EC 1.4.1.13). Catalysed by glutamate synthase (NADPH) large chain: gltB; glutamate synthase (NADPH) small chain: FE634_08630.
  L-Glutamate => L-Glutamine. ATP + L-Glutamate + Ammonia <=> ADP + Orthophosphate + L-Glutamine (R00253, EC 6.3.1.2). Catalysed by glutamine synthetase: FE634_10140, glnA (FE634_13065), FE634_13270, FE634_13295.
  L-Glutamine => Ammonia + L-Glutamate. L-Glutamine + H2O <=> L-Glutamate + Ammonia (R00256, EC 3.5.1.2, 6.3.5.5). Catalysed by carbamoyl-phosphate synthase large subunit: carB (FE634_12015); carbamoyl-phosphate synthase small subunit: carA (FE634_12020); phosphoribosylformylglycinamidine synthase subunit PurQ / glutaminase: purQ (FE634_19140).
  L-Glutamine => Carbamoyl phosphate. 2 ATP + L-Glutamine + HCO3- + H2O <=> 2 ADP + Orthophosphate + L-Glutamate + Carbamoyl phosphate (R00575, EC 6.3.5.5). Catalysed by carbamoyl-phosphate synthase large subunit: carB; carbamoyl-phosphate synthase small subunit: carA.
  L-Glutamine => D-Glucosamine 6-phosphate. L-Glutamine + D-Fructose 6-phosphate <=> L-Glutamate + D-Glucosamine 6-phosphate (R00768, EC 2.6.1.16). Catalysed by glutamine---fructose-6-phosphate transaminase (isomerizing): glmS (FE634_06280), glmS (FE634_20655).
  L-Glutamine => 5-Phosphoribosylamine. 5-Phosphoribosylamine + Diphosphate + L-Glutamate <=> L-Glutamine + 5-Phospho-alpha-D-ribose 1-diphosphate + H2O (R01072, EC 2.4.2.14). Catalysed by amidophosphoribosyltransferase: FE634_18850.
  (S)-1-Pyrroline-5-carboxylate <=> L-Glutamate. (S)-1-Pyrroline-5-carboxylate + NAD+ + 2 H2O <=> L-Glutamate + NADH + H+ (R00707, EC 1.2.1.88). Catalysed by 1-pyrroline-5-carboxylate dehydrogenase: pruA (FE634_04480).
  (S)-1-Pyrroline-5-carboxylate <=> L-Glutamate. (S)-1-Pyrroline-5-carboxylate + NADP+ + 2 H2O <=> L-Glutamate + NADPH + H+ (R00708, EC 1.2.1.88). Catalysed by 1-pyrroline-5-carboxylate dehydrogenase: pruA.
  L-Alanine <=> Pyruvate. L-Alanine + 2-Oxoglutarate <=> Pyruvate + L-Glutamate (R00258, EC 2.6.1.2). Catalysed by alanine-synthesizing transaminase: FE634_21210.
  Pyruvate => L-Alanine. L-Alanine + NAD+ + H2O <=> Pyruvate + Ammonia + NADH + H+ (R00396, EC 1.4.1.1). Catalysed by alanine dehydrogenase: ald (FE634_11655).
  L-Aspartate <=> Oxaloacetate. L-Aspartate + 2-Oxoglutarate <=> Oxaloacetate + L-Glutamate (R00355, EC 2.6.1.1). Catalysed by aspartate aminotransferase: FE634_16975.
  L-Aspartate => Oxaloacetate. L-Aspartate + H2O + Oxygen <=> Oxaloacetate + Ammonia + Hydrogen peroxide (R00357, EC 1.4.3.16). Catalysed by L-aspartate oxidase: FE634_03350.
  L-Aspartate <=> D-Aspartate (R00491, EC 5.1.1.13). Catalysed by aspartate racemase: FE634_17970, FE634_19475.
  L-Aspartate <=> L-Asparagine. ATP + L-Aspartate + L-Glutamine + H2O <=> AMP + Diphosphate + L-Asparagine + L-Glutamate (R00578, EC 6.3.5.4). Catalysed by asparagine synthase (glutamine-hydrolysing): FE634_10925.
  L-Aspartate => N6-(1,2-Dicarboxyethyl)-AMP. GTP + IMP + L-Aspartate <=> GDP + Orthophosphate + N6-(1,2-Dicarboxyethyl)-AMP (R01135, EC 6.3.4.4). Catalysed by adenylosuccinate synthase: FE634_19260.
  N6-(1,2-Dicarboxyethyl)-AMP => Fumarate. N6-(1,2-Dicarboxyethyl)-AMP <=> Fumarate + AMP (R01083, EC 4.3.2.2). Catalysed by adenylosuccinate lyase: FE634_19240.
  L-Aspartate => N-Carbamoyl-L-aspartate. Carbamoyl phosphate + L-Aspartate <=> Orthophosphate + N-Carbamoyl-L-aspartate (R01397, EC 2.1.3.2). Catalysed by aspartate carbamoyltransferase catalytic subunit: FE634_12035.
  L-Aspartate => N-(L-Arginino)succinate. ATP + L-Citrulline + L-Aspartate <=> AMP + Diphosphate + N-(L-Arginino)succinate (R01954, EC 6.3.4.5). Catalysed by argininosuccinate synthase: argG (FE634_11730).
  N-(L-Arginino)succinate => Fumarate. N-(L-Arginino)succinate <=> Fumarate + L-Arginine (R01086, EC 4.3.2.1). Catalysed by argininosuccinate lyase: argH (FE634_11725).

Compounds on the reference map, across all species:
Ammonia; Pyruvate; L-Glutamate; 2-Oxoglutarate; Oxaloacetate; L-Alanine; Succinate; L-Aspartate; L-Glutamine; Fumarate; L-Asparagine; Citrate; Carbamoyl phosphate; Succinate semialdehyde; 4-Aminobutanoate; D-Glucosamine 6-phosphate; D-Aspartate; N-Carbamoyl-L-aspartate; 2-Oxoglutaramate; N-Acetyl-L-aspartate; 2-Oxosuccinamate; 5-Phosphoribosylamine; N-(L-Arginino)succinate; N6-(1,2-Dicarboxyethyl)-AMP; (S)-1-Pyrroline-5-carboxylate; N-Acetylaspartylglutamate; beta-Citryl-L-glutamate; N-Acetylaspartylglutamylglutamate

Related pathways:
  Glycolysis / Gluconeogenesis; Citrate cycle (TCA cycle); Arginine biosynthesis; Purine metabolism; Pyrimidine metabolism; Glycine, serine and threonine metabolism; Monobactam biosynthesis; Lysine biosynthesis; Arginine and proline metabolism; Histidine metabolism; beta-Alanine metabolism; Cyanoamino acid metabolism; D-Amino acid metabolism; Glutathione metabolism; Amino sugar and nucleotide sugar metabolism; Pyruvate metabolism; Glyoxylate and dicarboxylate metabolism; Butanoate metabolism; C5-Branched dibasic acid metabolism; Nicotinate and nicotinamide metabolism; Pantothenate and CoA biosynthesis; Porphyrin metabolism; Nitrogen metabolism
